1-deoxy-D-xylulose 5-phosphate biosynthesis in Parahoeflea olei

Class: Metabolic intermediate biosynthesis. Proteins placed by automatic annotation (unreviewed entries).

Sub-pathway: 1-deoxy-D-xylulose 5-phosphate from D-glyceraldehyde 3-phosphate and pyruvate
Step 1 of 1: 1-deoxy-D-xylulose-5-phosphate synthase (EC 2.2.1.7). Genes: dxs (AWJ14_06310, A0A1C1YQB8), dxs (AWJ14_18615, A0A1C1YYC5)
  D-glyceraldehyde 3-phosphate + pyruvate + H(+) = 1-deoxy-D-xylulose 5-phosphate + CO2 [RHEA:12605]
